Organism: Amycolatopsis xylanica. Proteins placed by automatic annotation (unreviewed entries).

Other members. Genes: SAMN05421504_1011291 (A0A1H2VQG6), SAMN05421504_1031012 (A0A1H3EXH8), SAMN05421504_106526 (A0A1H3M8K4)

Pathway: dTDP-L-rhamnose biosynthesis (carbohydrate biosynthesis) in Amycolatopsis xylanica.
